One subsystem of EMBL GEMs Aquimarina amphilecti DSM 25232, a genome-scale metabolic model of Aquimarina amphilecti DSM 25232: 3 reactions and 3 genes.
The model file names no subsystems; reactions are grouped by the subsystem or pathway that their identifiers have in BiGG, VMH, KEGG or MetaCyc, so a group may be only a fragment of its pathway.

1. Beta-glucosidase, EC 3.2.1.74
   H2O + Cellobiose => 2 D-Glucose  (cytosol)
   Genes: WP_091409678.1

2. Alpha glucosidase, EC 3.2.1.20
   H2O + Maltose => 2 D-Glucose  (cytosol)
   Genes: WP_091409690.1

3. Maltose phosphorylase, EC 2.4.1.8
   Maltose + Phosphate => D-Glucose + Beta D Glucose 1 phosphate  (cytosol)
   Genes: WP_091410942.1

Genes: WP_091409678.1, WP_091409690.1, WP_091410942.1

Subsystem: Starch and sucrose metabolism